One subsystem of EMBL GEMs Actinomadura hibisca NBRC 15177, a genome-scale metabolic model of Actinomadura hibisca NBRC 15177: 4 reactions and 2 genes.
The model file names no subsystems; reactions are grouped by the subsystem or pathway that their identifiers have in BiGG, VMH, KEGG or MetaCyc, so a group may be only a fragment of its pathway.

1. Galactose 1 phosphate uridylyltransferase, EC 2.7.7.64
   Alpha-D-Galactose 1-phosphate + H+ + UTP <=> Diphosphate + UDPgalactose  (cytosol)
   Genes: WP_067479270.1

2. Raffinose galactohydrolase, EC 3.2.1.22
   H2O + Raffinose => D-Galactose + Sucrose  (cytosol)
   Genes: WP_067480011.1

3. Beta-glucuronidase (tryptophanyl)
   H2O + Tryptophanyl-beta-D-glucuronide => D-Glucuronate + H+ + L-Tryptophan  (cytosol)

4. Glucuronosyltransferase (tryptophanyl)
   L-Tryptophan + UDP-D-glucuronate <=> UDP + Tryptophanyl-beta-D-glucuronide  (cytosol)

Subsystem: Galactose metabolism